# Cysteine and methionine metabolism - Helicobacter pylori 26695
KEGG pathway heo00270
Organism: Helicobacter pylori 26695 (Prokaryotes > Bacteria > Campylobacterota > Helicobacter)
Projected from a reference pathway through KEGG orthologs, so not all of it need apply to this organism.
Class: Metabolism > Amino acid metabolism

[Cysteine biosynthesis, serine => cysteine (module M00021, complete in this genome)]
1. L-Serine <=> O-Acetyl-L-serine. L-Serine + Acetyl-CoA <=> O-Acetyl-L-serine + CoA (R00586, EC 2.3.1.30). Catalysed by serine O-acetyltransferase: C694_06265.
2. O-Acetyl-L-serine + Hydrogen sulfide => L-Cysteine. O-Acetyl-L-serine + Hydrogen sulfide <=> L-Cysteine + Acetate (R00897, EC 2.5.1.47). Catalysed by cysteine synthase: C694_00530.

[Methionine biosynthesis, aspartate => homoserine => methionine (module M00017, partly present)]
1. L-Aspartate => 4-Phospho-L-aspartate. ATP + L-Aspartate <=> ADP + 4-Phospho-L-aspartate (R00480, EC 2.7.2.4). Catalysed by aspartate kinase: C694_06345.
2. 4-Phospho-L-aspartate => L-Aspartate 4-semialdehyde. L-Aspartate 4-semialdehyde + Orthophosphate + NADP+ <=> 4-Phospho-L-aspartate + NADPH + H+ (R02291, EC 1.2.1.11). Catalysed by aspartate-semialdehyde dehydrogenase: C694_06155.
3. L-Aspartate 4-semialdehyde <=> L-Homoserine. L-Homoserine + NAD+ <=> L-Aspartate 4-semialdehyde + NADH + H+ (R01773, EC 1.1.1.3). Catalysed by homoserine dehydrogenase: C694_04210. Alternatively: L-Homoserine + NADP+ <=> L-Aspartate 4-semialdehyde + NADPH + H+ (R01775, EC 1.1.1.3). Catalysed by homoserine dehydrogenase: C694_04210.
4. L-Homoserine <=> O-Succinyl-L-homoserine. Reaction R01777. No gene is listed for this step.
5. O-Succinyl-L-homoserine => L-Cystathionine. Reaction R03260. No gene is listed for this step.
6. From the product of step 3: L-Homoserine => O-Phospho-L-homoserine. ATP + L-Homoserine <=> ADP + O-Phospho-L-homoserine (R01771, EC 2.7.1.39). Catalysed by homoserine kinase: C694_05430.
7. O-Phospho-L-homoserine => L-Cystathionine. Reaction R13363. No gene is listed for this step.
8. L-Cystathionine => L-Homocysteine. L-Cystathionine + H2O <=> L-Homocysteine + Ammonia + Pyruvate (R01286, EC 4.4.1.13). Catalysed by cysteine-S-conjugate beta-lyase: C694_00525.
9. L-Homocysteine => L-Methionine. Reaction R00946 or R04405. No gene is listed for this step.

[Methionine degradation (module M00035, partly present)]
1. L-Methionine => S-Adenosyl-L-methionine. Orthophosphate + Diphosphate + S-Adenosyl-L-methionine <=> ATP + L-Methionine + H2O (R00177, EC 2.5.1.6). Catalysed by S-adenosylmethionine synthetase: C694_00980.
2. S-Adenosyl-L-methionine => S-Adenosyl-L-homocysteine. S-Adenosyl-L-methionine + DNA cytosine <=> S-Adenosyl-L-homocysteine + 5-Methylcytosine in DNA (R04858, EC 2.1.1.37). Catalysed by DNA (cytosine-5)-methyltransferase 1: C694_02485, C694_00235, C694_00255, C694_05785.
3. S-Adenosyl-L-homocysteine => L-Homocysteine. Reaction R00192. No gene is listed for this step.
4. L-Serine + L-Homocysteine => L-Cystathionine. Reaction R01290. No gene is listed for this step.

[Further reactions]
  S-Adenosylmethioninamine => 5'-Methylthioadenosine. S-Adenosylmethioninamine + Putrescine <=> 5'-Methylthioadenosine + Spermidine (R01920, EC 2.5.1.16). Catalysed by spermidine synthase: speE (C694_04265).
  5'-Methylthioadenosine => 5-Methylthio-D-ribose. 5'-Methylthioadenosine + H2O <=> Adenine + 5-Methylthio-D-ribose (R01401, EC 3.2.2.9). Catalysed by adenosylhomocysteine/aminodeoxyfutalosine nucleosidase: C694_00435.
  S-Adenosyl-L-homocysteine => S-Ribosyl-L-homocysteine. S-Adenosyl-L-homocysteine + H2O <=> S-Ribosyl-L-homocysteine + Adenine (R00194, EC 3.2.2.9). Catalysed by adenosylhomocysteine/aminodeoxyfutalosine nucleosidase: C694_00435.
  S-Ribosyl-L-homocysteine => L-Homocysteine. S-Ribosyl-L-homocysteine <=> (S)-4,5-Dihydroxypentane-2,3-dione + L-Homocysteine (R01291, EC 4.4.1.21). Catalysed by S-ribosylhomocysteine lyase: C694_00520.
  2-Oxobutanoate <=> (S)-2-Aminobutanoate. (S)-2-Aminobutanoate + 2-Oxoglutarate <=> 2-Oxobutanoate + L-Glutamate (R10991, EC 2.6.1.42). Catalysed by branched-chain amino acid aminotransferase: C694_07600.
  L-Cysteine <=> Pyruvate. L-Cysteine + H2O <=> Hydrogen sulfide + Pyruvate + Ammonia (R00782, EC 4.4.1.13). Catalysed by cysteine-S-conjugate beta-lyase: C694_00525.
  3-Sulfino-L-alanine => 3-Sulfinylpyruvate. 3-Sulfino-L-alanine + 2-Oxoglutarate <=> 3-Sulfinylpyruvate + L-Glutamate (R02619, EC 2.6.1.1). Catalysed by aspartate aminotransferase: C694_03475.
  L-Cysteine <=> Mercaptopyruvate. L-Cysteine + 2-Oxoglutarate <=> Mercaptopyruvate + Glutamate (R00896, EC 2.6.1.1). Catalysed by aspartate aminotransferase: C694_03475.
  L-Cysteate <=> 3-Sulfopyruvate. L-Cysteate + 2-Oxoglutarate <=> 3-Sulfopyruvate + L-Glutamate (R02433, EC 2.6.1.1). Catalysed by aspartate aminotransferase: C694_03475.
  L-Cystine => Thiocysteine. L-Cystine + H2O <=> Pyruvate + Ammonia + Thiocysteine (R02408, EC 4.4.1.13). Catalysed by cysteine-S-conjugate beta-lyase: C694_00525.
  L-Serine => Dehydroalanine. L-Serine <=> Dehydroalanine + H2O (R00590, EC 4.3.1.17). Catalysed by L-serine dehydratase: C694_00650.
  3-Phosphonooxypyruvate <=> 3-Phospho-D-glycerate. 3-Phospho-D-glycerate + NAD+ <=> 3-Phosphonooxypyruvate + NADH + H+ (R01513, EC 1.1.1.95). Catalysed by D-3-phosphoglycerate dehydrogenase / 2-oxoglutarate reductase: C694_02015.
  O-Phospho-L-serine => L-Cysteine. O-Phospho-L-serine + Hydrogen sulfide <=> L-Cysteine + Orthophosphate (R07274, EC 2.5.1.47). Catalysed by cysteine synthase: C694_00530.

[Modules complete in this genome]
  Cysteine biosynthesis, serine => cysteine (M00021)
